A KEGG organism pathway
Organism: Microchaete diplosiphon (Prokaryotes > Bacteria > Cyanobacteriota > Microchaete)
Projected from a reference pathway through KEGG orthologs, so not all of it need apply to this organism.
Only part of this genome's gene assignments is listed here.

[Genes]
NIES3275_62500: family 4 glycosyl transferase [K02851; EC 2.7.8.33, 2.7.8.35]
NIES3275_69820: family 4 glycosyl transferase [K02851; EC 2.7.8.33, 2.7.8.35]

Name of this pathway: O-Antigen repeat unit biosynthesis - Microchaete diplosiphon
KEGG pathway mdp00542
Class: Metabolism > Glycan biosynthesis and metabolism
